superpathway of geranylgeranyl diphosphate biosynthesis II (via MEP)

Organism: Physcomitrella patens
Source: MossCyc enzyme list, placed on PMN pathways by enzyme name (computationally predicted pathway/genome database)

Identifier: PWY-5121
Synonyms: GGPP biosynthesis II (plastidic)
Pathway class: Diterpenoid Biosynthesis; Geranylgeranyl Diphosphate Biosynthesis
Sub-pathways: geranylgeranyl diphosphate biosynthesis; trans, trans-farnesyl diphosphate biosynthesis; methylerythritol phosphate pathway I
Evidence in the reference record: computational

Summary (from the reference record of this pathway):
Geranylgeranyl diphosphate (also known as geranylgeranyl pyrophosphate, or GGPP) is a crucial compound involved in the biosynthesis of a number of classes of metabolites and geranylgeranyl diphosphate is also used in posttranslational modifications of proteins (geranylgeranylation) which is important for membrane adhesion as well as the function of some proteins [PMID 11500541, 16183844]. In Arabidopsis, GGPP can be made in the cytosol, via mevalonate (shown in superpathway of geranylgeranyldiphosphate biosynthesis I (via mevalonate)) or in the plastid, via MEP, (depicted in this pathway). The GGPP made in these different locations has different fates. In plants, cytosolic GGPP is mainly used in the geranylgeranylation of proteins [PMID 12427975]. The GGPP synthesized in the plastids is an intermediate in the biosynthesis of essentail compounds such as chlorophylls, carotenoids, tocopherols, plastoquinones, and gibberellins [PMID 12427975], as well as a variety of secondary metabolites. GGPP may be synthesized from (2E,6E)-farnesyl diphosphate either by dedicated enzymes, such as the farnesyltranstransferase of Saccharomyces cerevisiae S288C, or by the action of polyprenyl transferases such as the solanesyl diphosphate synthase from Rhodobacter capsulatus or octaprenyl diphosphate synthase from Escherichia coli K12. It should be noted that the building blocks for (2E,6E)-farnesyl diphosphate are synthesized in different organisms by different pathways. While most eukaryotes and some bacteria use the mevalonate pathway I, most bacteria, as well as green algae utilize the methylerythritol phosphate pathway I (as described in the two superpathways superpathway of geranylgeranyldiphosphate biosynthesis I (via mevalonate) and superpathway of geranylgeranyl diphosphate biosynthesis II (via MEP)).

Reactions in order:
[trans, trans-farnesyl diphosphate biosynthesis]
1. prenyl diphosphate <=> 3-methylbut-3-en-1-yl diphosphate (EC 5.3.3.2; IPPISOM-RXN)
   enzyme: isopentenyl-diphosphate Delta-isomerase, encoded by Pp3c1_33430
2. prenyl diphosphate + 3-methylbut-3-en-1-yl diphosphate => geranyl diphosphate + diphosphate (EC 2.5.1.1; GPPSYN-RXN)
   enzyme: geranyl diphosphate synthase, encoded by Pp3c8_7380, Pp3c3_31610
3. geranyl diphosphate + 3-methylbut-3-en-1-yl diphosphate => (2E,6E)-farnesyl diphosphate + diphosphate (EC 2.5.1.10; FPPSYN-RXN)
   enzyme: farnesyl diphosphate synthase, encoded by Pp3c24_18700
   follows step 1
[geranylgeranyl diphosphate biosynthesis]
4. (2E,6E)-farnesyl diphosphate + 3-methylbut-3-en-1-yl diphosphate => geranylgeranyl diphosphate + diphosphate (EC 2.5.1.29; FARNESYLTRANSTRANSFERASE-RXN)
   enzyme: geranylgeranyl diphosphate synthase, encoded by Pp3c21_14800, Pp3c18_14700, Pp3c16_16550
[methylerythritol phosphate pathway I]
5. H+ + pyruvate + D-glyceraldehyde 3-phosphate => 1-deoxy-D-xylulose 5-phosphate + CO2 (EC 2.2.1.7; DXS-RXN)
   enzyme: 1-deoxy-D-xylulose-5-phosphate synthase, encoded by Pp3c2_27550, Pp3c11_14460, Pp3c7_8920, Pp3c1_11090
6. 1-deoxy-D-xylulose 5-phosphate + NADPH + H+ => 2-C-methyl-D-erythritol 4-phosphate + NADP+ (EC 1.1.1.267; DXPREDISOM-RXN)
   enzyme: 1-deoxy-D-xylulose 5-phosphate reductoisomerase, encoded by Pp3c2_27550, Pp3c8_12290, Pp3c1_11090, Pp3c24_8730
7. H+ + 2-C-methyl-D-erythritol 4-phosphate + CTP => 4-(cytidine 5'-diphospho)-2-C-methyl-D-erythritol + diphosphate (EC 2.7.7.60; 2.7.7.60-RXN)
   enzyme: 2-C-methyl-D-erythritol 4-phosphate cytidylyltransferase, encoded by Pp3c9_590, Pp3c15_1010
8. 4-(cytidine 5'-diphospho)-2-C-methyl-D-erythritol + ATP => H+ + 2-phospho-4-(cytidine 5'-diphospho)-2-C-methyl-D-erythritol + ADP (EC 2.7.1.148; 2.7.1.148-RXN)
   enzyme: 4-(cytidine 5'-diphospho)-2-C-methyl-D-erythritol kinase, encoded by Pp3c26_490
9. 2-phospho-4-(cytidine 5'-diphospho)-2-C-methyl-D-erythritol => 2-C-methyl-D-erythritol-2,4-cyclodiphosphate + CMP (EC 4.6.1.12; RXN0-302)
   enzyme: 2-C-methyl-D-erythritol 2,4-cyclodiphosphate synthase, encoded by Pp3c3_18960
10. 2-C-methyl-D-erythritol-2,4-cyclodiphosphate + a reduced flavodoxin => (E)-4-hydroxy-3-methylbut-2-en-1-yl diphosphate + an oxidized flavodoxin + H2O + H+ (EC 1.17.7.3; RXN-15878)
   no enzyme is linked to this step in the database
11. (E)-4-hydroxy-3-methylbut-2-en-1-yl diphosphate + 2 reduced ferredoxin [iron-sulfur] cluster + 2 H+ => 3-methylbut-3-en-1-yl diphosphate + 2 oxidized ferredoxin [iron-sulfur] cluster + H2O (EC 1.17.7.4; ISPH2-RXN)
   enzyme: isopentenyl-diphosphate:NAD(P)+ oxidoreductase, encoded by Pp3c20_3940, Pp3c10_22080, Pp3c23_440, Pp3c1_7050
12. (E)-4-hydroxy-3-methylbut-2-en-1-yl diphosphate + 2 reduced ferredoxin [iron-sulfur] cluster + 2 H+ => prenyl diphosphate + 2 oxidized ferredoxin [iron-sulfur] cluster + H2O (EC 1.17.7.4; RXN0-884)
   enzyme: dimethylallyl-diphosphate:NAD(P)+ oxidoreductase, encoded by Pp3c20_3940, Pp3c10_22080, Pp3c23_440, Pp3c1_7050
   follows step 10

Genes (21): Pp3c1_33430, Pp3c8_7380, Pp3c3_31610, Pp3c24_18700, Pp3c21_14800, Pp3c18_14700, Pp3c16_16550, Pp3c2_27550, Pp3c11_14460, Pp3c7_8920, Pp3c1_11090, Pp3c8_12290, Pp3c24_8730, Pp3c9_590, Pp3c15_1010, Pp3c26_490, Pp3c3_18960, Pp3c20_3940, Pp3c10_22080, Pp3c23_440, Pp3c1_7050
